Organism: Abyssibacter profundi. Proteins placed by automatic annotation (unreviewed entries).

Sub-pathway: heme O from protoheme
Step 1 of 1: heme o synthase (EC 2.5.1.141). Genes: cyoE (DEH80_05980, A0A363ULT3)
  heme b + (2E,6E)-farnesyl diphosphate + H2O = Fe(II)-heme o + diphosphate [RHEA:28070]

Pathway: heme O biosynthesis (porphyrin-containing compound metabolism) in Abyssibacter profundi.
